Organism: Paralcaligenes KSB-10, genome GCF_021266465.1 (Betaproteobacteria); 7 of 27 orthologous groups of one pathway present.

- GspD, Type II/type III secretion systems/type IV pilus secretin GspD/PulD/PilQ/YscC/InvG/EscC/HrcC,GspD/ SctC family (COG1450): LSG25_RS04290 (WP_232743476.1, 530 aa)
- GspE, Type II secretion system/type IV pilus assembly ATPase GspE/PulE/PilB (COG2804): LSG25_RS04275 (WP_232743473.1, 591 aa)
- GspF, Type II secretion system/type IV pilus membrane platform protein GspF/PulF/PilC (COG1459): LSG25_RS04270 (WP_232743472.1, 377 aa)
- GspO, Type II secretion system/type IV prepilin peptidase GspO/PulO/PilD (COG1989): LSG25_RS18475 (WP_232742337.1, 235 aa)
- GspO, Type II secretion system/type IV prepilin peptidase GspO/PulO/PilD (COG2165): LSG25_RS04265 (WP_232743471.1, 200 aa)
- FimV, Type IV pilus assembly protein FimV (COG3170): LSG25_RS01450 (WP_232742953.1, 566 aa)
- PilF, Type IV pilus assembly pilotin PilF, contains TPR repeats (COG3063): LSG25_RS00480 (WP_232742782.1, 1155 aa)
Not found in this genome: EpsS (COG6003), FimT (COG4970), GspC (COG3031), GspL (COG4972), GspM (COG3166), GspN (COG6001), GspS (COG6002), ComE (COG4796), PulJ (COG4795), PilO (COG3167), PilA (COG4969), PilE (COG4968), PilJ (COG6004), PilT (COG2805), PilV (COG4967), PilW (COG4966), PilX (COG4726), PilY1 (COG3419), PilX2 (COG6006), PilY2 (COG6005)

Pathway or system: Type II secretion/Type IV pili.
